Vesicle trafficking > post-Golgi trafficking > target membrane fusion > membrane fusion complexes > Qb-type SNARE components > NPSN-group component
Zostera marina, MapMan bin assignment (PLAZA 5.0)

Identifier: 22.3.5.1.2.4
Parent bin: Vesicle trafficking > post-Golgi trafficking > target membrane fusion > membrane fusion complexes > Qb-type SNARE components

Genes assigned to this bin (3):
- Zosma04g01810
- Zosma04g26720
- Zosma05g01730
